A KEGG organism pathway
Organism: Gossypium arboreum (tree cotton) (Eukaryotes > Plants > Eudicots > Mallow family)
Derived from the reference map by orthology, which does not show that the pathway is active here.

[Reaction sequence 1]
Step 1: Acetyl-CoA + Oxaloacetate <=> Citrate. Citrate + CoA <=> Acetyl-CoA + H2O + Oxaloacetate (R00351, EC 2.3.3.1). Catalysed by citrate synthase: 108471646, 108453498.
Step 2: Citrate <=> Isocitrate. Citrate <=> cis-Aconitate + H2O (R01325, EC 4.2.1.3). Catalysed by aconitate hydratase: 108479334, 108479341, 108453591, 108456604, 108453061. Then: Isocitrate <=> cis-Aconitate + H2O (R01900, EC 4.2.1.3). Catalysed by aconitate hydratase: 108479334, 108479341, 108453591, 108456604, 108453061. Alternatively: Citrate <=> Isocitrate (R01324, EC 4.2.1.3). Catalysed by aconitate hydratase: 108479334, 108479341, 108453591, 108456604, 108453061.
Step 3: Isocitrate => 2-Oxoglutarate. Isocitrate + NADP+ <=> Oxalosuccinate + NADPH + H+ (R01899, EC 1.1.1.42). Catalysed by isocitrate dehydrogenase: 108487334, 108454073, 108466014, 108464309. Then: Oxalosuccinate <=> 2-Oxoglutarate + CO2 (R00268, EC 1.1.1.42). Catalysed by isocitrate dehydrogenase: 108487334, 108454073, 108466014, 108464309. Alternatively: Isocitrate + NADP+ <=> 2-Oxoglutarate + CO2 + NADPH + H+ (R00267, EC 1.1.1.42). Catalysed by isocitrate dehydrogenase: 108487334, 108454073, 108466014, 108464309. Alternatively: Isocitrate + NAD+ <=> 2-Oxoglutarate + CO2 + NADH + H+ (R00709, EC 1.1.1.41). Catalysed by isocitrate dehydrogenase (NAD+): 108478319, 108478181, 108457706, 108453036.
Step 4: 2-Oxoglutarate + Enzyme N6-(lipoyl)lysine => [Dihydrolipoyllysine-residue succinyltransferase] S-succinyldihydrolipoyllysine. 2-Oxoglutarate + Thiamin diphosphate <=> 3-Carboxy-1-hydroxypropyl-ThPP + CO2 (R00621, EC 1.2.4.2). Catalysed by 2-oxoglutarate dehydrogenase E1 component: 108460196, 108460198, 108463589. Then: 3-Carboxy-1-hydroxypropyl-ThPP + Enzyme N6-(lipoyl)lysine <=> [Dihydrolipoyllysine-residue succinyltransferase] S-succinyldihydrolipoyllysine + Thiamin diphosphate (R03316, EC 1.2.4.2). Catalysed by 2-oxoglutarate dehydrogenase E1 component: 108460196, 108460198, 108463589. Alternatively: 2-Oxoglutarate + Enzyme N6-(lipoyl)lysine <=> [Dihydrolipoyllysine-residue succinyltransferase] S-succinyldihydrolipoyllysine + CO2 (R01700, EC 1.2.4.2). Catalysed by 2-oxoglutarate dehydrogenase E1 component: 108460196, 108460198, 108463589.
Step 5: [Dihydrolipoyllysine-residue succinyltransferase] S-succinyldihydrolipoyllysine <=> Succinyl-CoA + Enzyme N6-(dihydrolipoyl)lysine. Succinyl-CoA + Enzyme N6-(dihydrolipoyl)lysine <=> CoA + [Dihydrolipoyllysine-residue succinyltransferase] S-succinyldihydrolipoyllysine (R02570, EC 2.3.1.61). Catalysed by 2-oxoglutarate dehydrogenase E2 component (dihydrolipoamide succinyltransferase): 108470317, 108484046, 108449923.
Step 6: Enzyme N6-(dihydrolipoyl)lysine <=> Enzyme N6-(lipoyl)lysine. Enzyme N6-(dihydrolipoyl)lysine + NAD+ <=> Enzyme N6-(lipoyl)lysine + NADH + H+ (R07618, EC 1.8.1.4). Catalysed by dihydrolipoyl dehydrogenase: 108476075, 108457062, 108456762.
Step 7: Succinyl-CoA <=> Succinate. GTP + Succinate + CoA <=> GDP + Orthophosphate + Succinyl-CoA (R00432, EC 6.2.1.4). Catalysed by succinyl-CoA synthetase alpha subunit: 108476383, 108461431; succinyl-CoA synthetase beta subunit: 108475413, 108451229. Alternatively: ITP + Succinate + CoA <=> IDP + Orthophosphate + Succinyl-CoA (R00727, EC 6.2.1.4). Catalysed by succinyl-CoA synthetase alpha subunit: 108476383, 108461431; succinyl-CoA synthetase beta subunit: 108475413, 108451229.
Step 8: Succinate <=> Fumarate. Quinone + Succinate <=> Hydroquinone + Fumarate (R02164, EC 1.3.5.1). Catalysed by succinate dehydrogenase (ubiquinone) flavoprotein subunit: 108479251, 108474320; succinate dehydrogenase (ubiquinone) iron-sulfur subunit: 108478243, 108458328, 108453042; succinate dehydrogenase (ubiquinone) cytochrome b560 subunit: 108458623, sdh3 (33134349); succinate dehydrogenase (ubiquinone) subunit 4: sdh4 (33134361).
Step 9: Fumarate <=> (S)-Malate. (S)-Malate <=> Fumarate + H2O (R01082, EC 4.2.1.2). Catalysed by fumarate hydratase, class II: 108460437, 108465790.
Step 10: (S)-Malate <=> Oxaloacetate. (S)-Malate + NAD+ <=> Oxaloacetate + NADH + H+ (R00342, EC 1.1.1.37). Catalysed by malate dehydrogenase: 108480091, 108482748, 108476189, 108456316; malate dehydrogenase: 108483397, 108469458, 108467047, 108480222, 108453642, 108458189, 108453250.

[Reaction sequence 2]
Step 1: Pyruvate + Thiamin diphosphate => 2-(alpha-Hydroxyethyl)thiamine diphosphate. Pyruvate + Thiamin diphosphate <=> 2-(alpha-Hydroxyethyl)thiamine diphosphate + CO2 (R00014, EC 1.2.4.1). Catalysed by pyruvate dehydrogenase E1 component subunit alpha: 108476074, 108473992, 108479372, 108478101, 108450833, 108465950; pyruvate dehydrogenase E1 component subunit beta: 108480268, 108479742, 108486710, 108486733, 108457902, 108453731.
Step 2: 2-(alpha-Hydroxyethyl)thiamine diphosphate + Enzyme N6-(lipoyl)lysine <=> [Dihydrolipoyllysine-residue acetyltransferase] S-acetyldihydrolipoyllysine + Thiamin diphosphate (R03270, EC 1.2.4.1). Catalysed by pyruvate dehydrogenase E1 component subunit alpha: 108476074, 108473992, 108479372, 108478101, 108450833, 108465950; pyruvate dehydrogenase E1 component subunit beta: 108480268, 108479742, 108486710, 108486733, 108457902, 108453731.
Step 3: [Dihydrolipoyllysine-residue acetyltransferase] S-acetyldihydrolipoyllysine <=> Acetyl-CoA + Enzyme N6-(dihydrolipoyl)lysine. Acetyl-CoA + Enzyme N6-(dihydrolipoyl)lysine <=> CoA + [Dihydrolipoyllysine-residue acetyltransferase] S-acetyldihydrolipoyllysine (R02569, EC 2.3.1.12). Catalysed by pyruvate dehydrogenase E2 component (dihydrolipoyllysine-residue acetyltransferase): 108479664, 108489353, 108453149, 108457806, 108463860.
Alternative to steps 1-3: Pyruvate => Acetyl-CoA. Pyruvate + CoA + NAD+ <=> Acetyl-CoA + CO2 + NADH + H+ (R00209, EC 1.2.1.104). Catalysed by pyruvate dehydrogenase E1 component subunit alpha: 108476074, 108473992, 108479372, 108478101, 108450833, 108465950; pyruvate dehydrogenase E1 component subunit beta: 108480268, 108479742, 108486710, 108486733, 108457902, 108453731; dihydrolipoyl dehydrogenase: 108476075, 108457062, 108456762; pyruvate dehydrogenase E2 component (dihydrolipoyllysine-residue acetyltransferase): 108479664, 108489353, 108453149, 108457806, 108463860.
Step 4: Enzyme N6-(dihydrolipoyl)lysine <=> Enzyme N6-(lipoyl)lysine. Reaction R07618 (108476075, 108457062, 108456762), as in step 6 of reaction sequence 1.

[Further reactions]
Acetyl-CoA + Oxaloacetate <=> Citrate. ATP + Citrate + CoA <=> ADP + Orthophosphate + Acetyl-CoA + Oxaloacetate (R00352, EC 2.3.3.8). Catalysed by ATP citrate (pro-S)-lyase: 108489332, 108480138, 108479846, 108476613, 108460969.
Oxaloacetate => Phosphoenolpyruvate. ATP + Oxaloacetate <=> ADP + Phosphoenolpyruvate + CO2 (R00341, EC 4.1.1.49). Catalysed by phosphoenolpyruvate carboxykinase (ATP): 108466979, 108477269, 108472905.

[Compounds on the reference map, across all species]
Pyruvate; Acetyl-CoA; 2-Oxoglutarate; Oxaloacetate; Succinate; Thiamin diphosphate; Phosphoenolpyruvate; Succinyl-CoA; Fumarate; (S)-Malate; Citrate; Isocitrate; cis-Aconitate; 2-(alpha-Hydroxyethyl)thiamine diphosphate; Oxalosuccinate; 3-Carboxy-1-hydroxypropyl-ThPP; Enzyme N6-(lipoyl)lysine; Enzyme N6-(dihydrolipoyl)lysine; [Dihydrolipoyllysine-residue succinyltransferase] S-succinyldihydrolipoyllysine; [Dihydrolipoyllysine-residue acetyltransferase] S-acetyldihydrolipoyllysine

Name of this pathway: Citrate cycle (TCA cycle) - Gossypium arboreum (tree cotton)
KEGG pathway gab00020
Class: Metabolism > Carbohydrate metabolism

The citrate cycle (TCA cycle, Krebs cycle) is an important aerobic pathway for the final steps of the oxidation of carbohydrates and fatty acids. The cycle starts with acetyl-CoA, the activated form of acetate, derived from glycolysis and pyruvate oxidation for carbohydrates and from beta oxidation of fatty acids. The two-carbon acetyl group in acetyl-CoA is transferred to the four-carbon compound of oxaloacetate to form the six-carbon compound of citrate. In a series of reactions two carbons in citrate are oxidized to CO2 and the reaction pathway supplies NADH for use in the oxidative phosphorylation and other metabolic processes. The pathway also supplies important precursor metabolites including 2-oxoglutarate. At the end of the cycle the remaining four-carbon part is transformed back to oxaloacetate. According to the genome sequence data, many organisms seem to lack genes for the full cycle, but contain genes for specific segments.

[Modules complete in this genome]
Citrate cycle, first carbon oxidation, oxaloacetate => 2-oxoglutarate (M00010)
Citrate cycle, second carbon oxidation, 2-oxoglutarate => oxaloacetate (M00011)
Gluconeogenesis, oxaloacetate => fructose-6P (M00003)
Citrate cycle (TCA cycle, Krebs cycle) (M00009)
Pyruvate oxidation, pyruvate => acetyl-CoA (M00307)

[Related pathways]
Glycolysis / Gluconeogenesis; Ascorbate and aldarate metabolism; Fatty acid biosynthesis; Fatty acid elongation; Fatty acid degradation; Oxidative phosphorylation; Arginine biosynthesis; Alanine, aspartate and glutamate metabolism; Valine, leucine and isoleucine degradation; Tyrosine metabolism; D-Amino acid metabolism; Glyoxylate and dicarboxylate metabolism
